Organism: Oryza meridionalis
Source: PlantRegMap (part 2 of 5)
Method: promoter scan with the factor's binding motif, no further support

Genes with the motif in their promoter, continued:
OMERI03G17110, OMERI01G28900, OMERI10G00890, OMERI01G21710, OMERI06G19970, OMERI10G00980, OMERI12G06640, OMERI02G03850, OMERI03G27430, OMERI11G08480, OMERI01G01670, OMERI11G08970, OMERI02G20970, OMERI01G40840, OMERI03G15500, OMERI02G26310, OMERI08G01830, OMERI04G01140, OMERI06G09160, OMERI05G21350, OMERI04G12000, OMERI08G05120, OMERI01G36840, OMERI03G32610, OMERI12G07010,
OMERI03G22800, OMERI04G05920, OMERI09G10430, OMERI01G34940, OMERI03G28590, OMERI07G08430, OMERI05G08070, OMERI03G19900, TRNA_256, OMERI03G04160, OMERI05G08130, OMERI04G25640, OMERI01G11480, NCRNA_7169, OMERI03G22480, OMERI05G23900, OMERI09G05560, OMERI04G11200, OMERI03G00980, OMERI03G11390, OMERI05G11970, OMERI07G15570, OMERI01G34900, OMERI08G07840, OMERI01G31670,
OMERI01G18150, OMERI03G24550, OMERI03G08520, OMERI05G01840, OMERI09G07550, OMERI06G12610, OMERI08G12270, OMERI06G27280, OMERI08G11250, OMERI02G03390, OMERI04G11890, OMERI03G01490, OMERI09G12780, OMERI08G13400, OMERI01G02990, OMERI09G04850, OMERI03G27580, OMERI07G12040, OMERI05G06560, OMERI04G19500, OMERI02G32680, OMERI02G23380, TRNA_240, OMERI11G01240, OMERI01G03410,
OMERI03G20090, OMERI03G25820, OMERI03G03440, OMERI01G22520, OMERI03G15850, NCRNA_7221, OMERI08G14580, OMERI06G22980, OMERI03G17480, OMERI04G06230, OMERI05G13510, OMERI02G06750, OMERI01G36300, OMERI11G01130, OMERI01G30890, OMERI02G27000, OMERI09G08090, OMERI08G06180, NCRNA_7006, OMERI06G17280, OMERI04G03950, OMERI02G31400, OMERI08G08480, OMERI02G19790, OMERI09G09120,
OMERI01G08060, OMERI04G14800, OMERI09G00710, OMERI12G10920, OMERI07G20350, OMERI04G19590, OMERI11G06300, OMERI09G12960, OMERI05G01550, OMERI11G11060, OMERI03G11940, OMERI12G02790, NCRNA_7001, OMERI12G13670, OMERI01G38490, OMERI05G21110, OMERI04G11910, OMERI03G09590, OMERI06G00240, OMERI03G18620, OMERI02G03050, OMERI06G18430, OMERI03G33870, OMERI09G05800, OMERI09G02960,
OMERI02G21290, OMERI10G10200, OMERI11G03580, OMERI03G33920, OMERI10G11380, OMERI02G25200, OMERI06G00840, OMERI01G09820, OMERI01G10880, OMERI07G03390, OMERI06G21060, OMERI01G07770, OMERI03G27480, OMERI08G02760, OMERI11G15770, OMERI01G18690, OMERI01G04980, OMERI12G11490, OMERI02G02150, OMERI06G11310, OMERI06G06150, OMERI03G35650, OMERI01G10300, OMERI12G00300, OMERI03G29220,
OMERI08G05830, OMERI03G26220, OMERI07G18200, OMERI01G31950, OMERI01G29450, OMERI05G14600, OMERI06G01750, OMERI04G06920, OMERI05G04450, OMERI06G09920, OMERI03G22180, OMERI05G10220, OMERI01G37500, OMERI01G37620, OMERI10G08740, OMERI04G20090, OMERI01G10100, OMERI04G14390, OMERI04G09540, OMERI03G00690, OMERI03G10090, OMERI06G06360, OMERI06G09170, OMERI02G01290, OMERI02G07450,
OMERI03G28830, OMERI04G03490, OMERI01G06510, OMERI03G00440, OMERI06G10160, OMERI08G06090, OMERI04G23400, OMERI11G01010, OMERI11G03270, OMERI03G25370, NCRNA_437, OMERI05G06380, OMERI01G19600, OMERI12G06030, OMERI05G18750, OMERI03G16690, OMERI04G10590, OMERI10G11890, OMERI01G17140, OMERI06G04490, OMERI04G02940, OMERI06G18270, OMERI02G21350, OMERI01G08780, OMERI03G29080,
OMERI01G12550, OMERI03G37870, OMERI05G11470, OMERI03G27750, OMERI05G09030, OMERI08G11360, OMERI07G18630, OMERI01G16450, OMERI07G15750, OMERI12G04830, OMERI06G23420, TRNA_307, OMERI03G38170, OMERI02G14440, OMERI07G04590, OMERI04G22280, OMERI10G01160, OMERI11G14580, OMERI05G07420, OMERI01G35410, OMERI04G20010, OMERI02G02870, OMERI03G31840, OMERI09G14950, OMERI01G23360,
OMERI01G18240, OMERI02G10290, OMERI01G22180, OMERI08G15490, OMERI03G29110, OMERI12G12670, OMERI06G10030, OMERI12G00570, OMERI06G26410, OMERI01G26710, OMERI06G16690, OMERI01G10860, OMERI01G26440, OMERI08G07490, OMERI06G16180, OMERI06G05600, OMERI11G15090, OMERI04G24920, OMERI07G14830, NCRNA_7083, OMERI06G11840, OMERI02G32070, OMERI11G00880, OMERI10G02360, OMERI09G12650,
OMERI05G11010, OMERI11G00330, OMERI02G19250, OMERI05G03010, OMERI06G13260, OMERI04G10940, OMERI03G11550, OMERI07G02890, OMERI06G25930, NCRNA_6844, OMERI01G31650, OMERI04G25240, OMERI11G09980, OMERI04G02760, OMERI03G02840, OMERI05G16750, OMERI03G02230, OMERI07G23030, OMERI07G05860, OMERI11G02140, OMERI08G15150, OMERI12G00560, OMERI02G22960, OMERI01G34600, OMERI08G14900,
OMERI01G27600, OMERI09G05210, OMERI07G16930, OMERI06G15460, OMERI07G13210, OMERI12G00360, OMERI11G01170, OMERI08G12690, OMERI09G13000, TRNA_275, OMERI01G21270, OMERI09G09930, OMERI04G15440, OMERI05G17060, OMERI06G13600, OMERI11G12520, OMERI10G14800, OMERI03G14490, OMERI03G01070, OMERI06G01270, OMERI08G00900, OMERI02G11330, OMERI01G18460, OMERI03G10850, OMERI05G23880,
OMERI03G12560, OMERI01G14040, OMERI08G05790, OMERI06G10310, TRNA_56, OMERI02G04570, TRNA_119, OMERI01G16510, OMERI01G12630, OMERI11G05570, OMERI03G17770, OMERI01G41350, OMERI01G24200, OMERI01G06660, OMERI11G00350, OMERI03G19370, OMERI10G03640, OMERI11G00170, OMERI06G06780, OMERI07G04930, OMERI03G21800, OMERI03G16510, OMERI10G07850, OMERI04G08880, OMERI02G13640,
OMERI07G17950, OMERI02G26950, OMERI06G04550, OMERI03G19520, OMERI03G30570, OMERI11G12910, OMERI02G04940, OMERI07G03410, OMERI07G06120, OMERI02G35280, OMERI01G28710, OMERI01G03510, OMERI04G25300, OMERI03G33000, OMERI07G19200, OMERI12G14320, OMERI07G05400, OMERI05G09490, OMERI01G02480, OMERI08G06390, OMERI01G39410, OMERI06G02590, OMERI01G35380, OMERI07G11560, OMERI06G18840,
OMERI07G04770, OMERI06G06830, TRNA_503, OMERI10G12860, OMERI06G19020, OMERI01G35710, OMERI04G16090, OMERI02G32870, OMERI02G10110, OMERI01G13710, OMERI09G02520, OMERI07G17150, OMERI07G09070, OMERI11G03030, OMERI09G03600, OMERI03G14980, OMERI11G08810, OMERI02G16170, OMERI11G00320, OMERI01G32290, OMERI09G03590, OMERI10G14410, OMERI08G06020, OMERI09G07970, NCRNA_1084,
OMERI07G13630, OMERI03G25630, OMERI06G22140, OMERI05G21980, OMERI06G12600, OMERI03G19020, OMERI09G09060, OMERI02G07260, OMERI07G23220, OMERI02G22180, OMERI08G10220, OMERI01G41180, OMERI07G23080, OMERI12G04630, OMERI06G20700, OMERI01G05670, OMERI09G11570, OMERI01G09550, OMERI02G19320, OMERI10G02780, OMERI03G03770, OMERI09G12070, OMERI01G04370, OMERI05G21310, OMERI03G27740,
OMERI04G06180, OMERI03G18300, OMERI04G12850, OMERI03G26760, OMERI05G02780, OMERI01G35890, OMERI04G14770, OMERI08G00740, OMERI04G09390, OMERI02G20230, OMERI05G04870, OMERI06G27620, OMERI09G01790, NCRNA_876, OMERI02G07380, OMERI12G04550, OMERI09G09480, OMERI08G02270, OMERI07G03980, OMERI04G24690, OMERI04G09700, OMERI03G28450, OMERI10G13280, OMERI06G10360, OMERI08G12940,
OMERI10G07700, OMERI01G19090, OMERI03G32390, OMERI02G03160, OMERI08G13280, OMERI08G05310, OMERI04G24770, OMERI02G19690, OMERI03G29840, OMERI04G18080, OMERI08G04290, OMERI03G11450, OMERI05G05090, OMERI05G15820, OMERI12G11420, OMERI02G32610, OMERI12G04710, TRNA_209, OMERI03G15290, OMERI04G17600, OMERI02G22950, OMERI07G04020, OMERI01G01910, OMERI05G17840, OMERI09G15130,
OMERI01G31230, OMERI07G15820, OMERI11G15200, OMERI02G22970, OMERI06G28050, OMERI12G03730, OMERI11G07020, OMERI02G22710, OMERI09G14790, OMERI10G10060, OMERI03G17600, OMERI05G00220, OMERI03G21290, OMERI05G16700, OMERI02G36270, OMERI01G41010, OMERI03G31260, OMERI09G15050, OMERI01G30810, OMERI02G28390, OMERI02G05750, OMERI07G19630, OMERI04G24950, OMERI08G13100, OMERI09G05920,
OMERI05G00100, OMERI04G18830, OMERI05G13880, OMERI01G40800, OMERI04G11790, OMERI08G01330, OMERI06G11620, OMERI12G14350, OMERI03G00960, OMERI06G19080, OMERI04G12170, OMERI05G18360, OMERI01G40670, OMERI05G19470, OMERI09G08250, OMERI06G27270, OMERI04G10740, OMERI06G21200, OMERI04G02660, OMERI09G04280, OMERI01G30460, OMERI12G12590, OMERI06G23040, OMERI02G33820, OMERI04G23140,
OMERI07G17410, NCRNA_538, OMERI01G20050, OMERI02G21380, OMERI01G23690, OMERI05G14850, OMERI05G16930, OMERI01G16610, OMERI06G07270, OMERI11G18580, OMERI04G25850, OMERI03G33860, OMERI03G18320, OMERI01G00590, OMERI04G04450, OMERI07G03510, OMERI01G36060, OMERI01G12710, OMERI08G13170, OMERI05G07380, OMERI10G12090, OMERI03G16650, OMERI01G09180, OMERI02G31020, OMERI02G04870,
OMERI03G27130, OMERI03G24790, OMERI09G11310, OMERI02G20650, OMERI07G07560, OMERI03G10290, OMERI11G09920, OMERI07G09140, OMERI03G08730, NCRNA_456, OMERI01G23900, OMERI04G12240, OMERI06G19550, OMERI11G13470, OMERI06G24080, OMERI01G10610, OMERI02G14810, OMERI11G14500, OMERI03G29150, OMERI07G17040, OMERI02G29030, OMERI08G16520, OMERI01G19950, OMERI12G12100, OMERI05G10710,
OMERI06G10860, OMERI02G31690, OMERI01G31180, OMERI12G15020, OMERI03G29560, OMERI06G22840, OMERI06G27020, OMERI05G17670, NCRNA_329, OMERI01G01940, OMERI01G28080, OMERI04G01260, OMERI02G36180, OMERI09G11660, OMERI08G02280, OMERI03G36380, OMERI04G22430, OMERI06G09740, OMERI09G14410, OMERI11G01460, OMERI12G09080, OMERI01G01310, OMERI09G11730, OMERI03G37240, OMERI09G09410,
OMERI03G03430, OMERI03G26150, OMERI09G04620, OMERI02G02330, NCRNA_1886, OMERI04G23550, OMERI08G13260, OMERI09G14800, OMERI02G02430, OMERI07G20410, OMERI04G20270, OMERI01G29060, OMERI03G10050, OMERI04G08060, OMERI08G03570, OMERI01G17980, OMERI05G09150, OMERI04G14380, OMERI02G25360, OMERI02G25310, OMERI08G03480, OMERI07G00870, OMERI09G13290, OMERI08G01260, OMERI03G35390,
OMERI08G14030, OMERI08G11850, OMERI01G20260, OMERI07G22040, OMERI06G18540, OMERI03G02300, OMERI07G07820, OMERI09G10310, OMERI04G22050, OMERI05G04690, NCRNA_7052, OMERI12G13360, OMERI10G14630, OMERI08G05220, OMERI01G11700, OMERI10G15160, OMERI04G16830, OMERI03G29100, OMERI06G21500, OMERI01G22990, OMERI12G11520, OMERI07G12730, OMERI09G00060, OMERI12G00910, OMERI07G22840,
OMERI11G00410, OMERI06G27540, NCRNA_423, OMERI08G00840, OMERI11G15130, OMERI06G20780, OMERI09G06620, OMERI01G28240, OMERI08G15200, OMERI12G11010, OMERI02G15220, OMERI01G34690, OMERI09G11460, OMERI02G28650, OMERI01G18900, OMERI01G13020, OMERI05G09080, OMERI07G08720, OMERI03G12860, OMERI01G40260, OMERI09G04960, OMERI04G00620, OMERI03G12910, OMERI02G00260, OMERI07G07120,
OMERI01G09440, OMERI02G03340, OMERI08G01800, OMERI04G24080, OMERI02G18220, OMERI05G14340, OMERI05G13180, OMERI05G11660, OMERI06G00170, OMERI06G12550, OMERI06G18110, OMERI05G20330, OMERI09G11680, OMERI01G32130, OMERI03G34940, OMERI03G34260, OMERI06G07390, OMERI01G29880, OMERI02G13740, OMERI04G14160, OMERI06G23610, OMERI06G16310, OMERI01G32950, OMERI02G30600, OMERI09G09080,
OMERI05G16560, OMERI10G07030, OMERI01G19300, OMERI12G09250, OMERI01G38590, OMERI02G09220, OMERI11G12730, OMERI08G16980, OMERI07G18310, OMERI04G24910, OMERI05G24070, OMERI11G15050, OMERI02G21390, OMERI02G27510, OMERI07G02370, OMERI06G09020, OMERI03G29890, OMERI07G04300, OMERI02G27150, OMERI05G03560, OMERI05G07020, OMERI08G02470, OMERI03G00770, OMERI01G27850, OMERI03G17530,
OMERI06G28120, OMERI04G05360, OMERI01G41150, OMERI02G32510, OMERI05G01510, NCRNA_484, OMERI04G22910, OMERI02G07550, OMERI07G21580, OMERI06G21630, OMERI02G29220, OMERI02G15780, OMERI04G22840, OMERI01G32620, OMERI03G33370, OMERI01G19840, OMERI04G11780, OMERI03G03020, OMERI08G00050, OMERI02G20150, OMERI11G14610, OMERI10G03370, OMERI01G36410, OMERI02G36360, OMERI10G04540,
OMERI05G03180, OMERI04G21400, OMERI08G07340, OMERI07G01450, OMERI04G03540, OMERI07G03090, OMERI06G24730, OMERI10G02550, OMERI07G09650, OMERI01G31250, OMERI03G05220, OMERI03G08000, OMERI05G03080, OMERI06G21180, OMERI06G24090, OMERI09G08300, OMERI01G34790, OMERI03G34150, OMERI08G14970, OMERI04G13120, OMERI04G00900, OMERI02G15770, OMERI11G14680, OMERI01G23520, OMERI02G26630,
NCRNA_402, OMERI02G27610, OMERI01G06950, OMERI07G08750, OMERI03G05140, OMERI11G13200, OMERI07G02650, OMERI03G36980, OMERI10G07620, OMERI11G12860, OMERI04G12470, OMERI02G20380, OMERI10G06030, OMERI02G29380, OMERI01G09080, OMERI06G22690, OMERI07G09510, OMERI04G20120, OMERI04G00960, OMERI05G17100, OMERI06G05440, OMERI04G07870, OMERI03G33990, OMERI06G07000, OMERI06G27490,
OMERI07G11840, OMERI01G40370, OMERI06G21350, OMERI01G31030, OMERI06G20020, OMERI11G11580, OMERI06G18890, OMERI05G21340, NCRNA_1405, OMERI01G18230, OMERI01G35600, OMERI09G12940, OMERI08G03850, OMERI04G19750, OMERI03G05180, OMERI08G09460, OMERI10G11210, OMERI09G10140, OMERI01G21420, OMERI06G20150, OMERI12G13340, OMERI05G04770, OMERI01G39320, OMERI03G11560, OMERI06G03820,
OMERI06G18040, OMERI07G20570, OMERI12G08520, OMERI02G19660, OMERI06G02970, OMERI11G08880, OMERI09G03280, OMERI04G12140, OMERI03G18960, OMERI07G07740, OMERI04G02890, OMERI04G22570, OMERI02G26040, OMERI03G27860, NCRNA_108, OMERI02G22210, OMERI01G38220, OMERI08G02710, OMERI01G30620, OMERI01G09110, OMERI11G05700, OMERI05G21050, OMERI07G23620, OMERI11G01800, OMERI02G20080,
OMERI03G12850, OMERI02G07940, OMERI03G12830, OMERI09G02950, OMERI03G14830, OMERI01G09120, NCRNA_7039, OMERI01G36100, OMERI05G13530, OMERI03G22540, OMERI02G32370, OMERI08G09710, OMERI02G13450, OMERI10G04970, OMERI01G23590, OMERI11G05290, OMERI06G27230, OMERI02G32410, OMERI01G26540, OMERI03G14810, OMERI04G18220, OMERI09G01940, OMERI03G23740, OMERI01G10780, OMERI07G19180,
OMERI02G33340, OMERI12G03240, OMERI01G20650, OMERI03G31070, OMERI02G19980, OMERI04G06020, NCRNA_1673, OMERI02G20840, OMERI05G15640, OMERI04G04360, OMERI09G12190, OMERI02G16910, OMERI02G19000, OMERI12G10210, OMERI07G16120, OMERI06G20730, OMERI02G27920, OMERI07G07930, OMERI10G12650, OMERI09G06650, OMERI04G02950, OMERI06G19280, OMERI04G16620, OMERI02G31720, OMERI01G41470,
OMERI03G32360, OMERI05G20480, OMERI03G27700, OMERI01G37440, OMERI01G02580, OMERI02G35210, OMERI07G22110, OMERI01G19380, OMERI02G08360, OMERI02G03350, OMERI11G01900, OMERI03G23120, TRNA_81, OMERI04G06910, OMERI05G24000, OMERI12G03300, OMERI10G12300, OMERI02G10910, OMERI05G06050, OMERI11G18020, OMERI03G28400, OMERI01G10280, OMERI10G08090, OMERI07G02210, OMERI08G16450,
OMERI06G16320, OMERI03G37880, OMERI08G16740, OMERI08G01360, OMERI07G03620, OMERI09G04550, OMERI01G10250, OMERI12G02070, OMERI10G11590, OMERI01G40620, OMERI07G21300, OMERI02G35240, OMERI01G17270, OMERI02G27240, OMERI02G04920, OMERI04G03820, OMERI01G13580, OMERI01G42330, OMERI12G10230, OMERI06G27390, OMERI02G18240, NCRNA_7186, OMERI01G16970, OMERI02G30410, OMERI03G31500,
OMERI01G26800, OMERI01G13560, OMERI03G17460, OMERI11G04900, OMERI04G26150, OMERI04G15340, OMERI05G13290, OMERI08G17080, OMERI07G21050, OMERI06G21210, OMERI01G07670, OMERI04G15770, NCRNA_6720, OMERI01G36830, OMERI08G16580, OMERI01G14170, OMERI01G42120, OMERI11G13300, OMERI02G30170, OMERI01G19150, OMERI11G05980, OMERI07G18940, OMERI01G02440, OMERI01G31860, OMERI06G15770,
OMERI08G03030, TRNA_396, OMERI02G09380, NCRNA_561, OMERI11G00280, OMERI01G41170, OMERI01G28330, OMERI11G00910, OMERI03G28970, OMERI12G13680, OMERI05G06160, OMERI03G26800, OMERI06G04920, OMERI07G18420, OMERI03G36820, OMERI02G31260, OMERI04G16950, OMERI09G06710, OMERI02G00550, OMERI01G11500, OMERI11G04890, OMERI05G07710, OMERI08G11600, OMERI01G23660, OMERI09G11960,
OMERI06G14490, OMERI11G14300, OMERI11G01250, NCRNA_398, OMERI06G15480, OMERI07G22390, OMERI01G30020, OMERI03G37220, OMERI01G08630, OMERI05G17120, OMERI06G06920, OMERI08G03120, OMERI06G17730, OMERI07G11260, OMERI03G23310, OMERI01G18510, OMERI06G19750, OMERI02G23440, OMERI03G13530, OMERI01G34700, OMERI10G14110, OMERI03G30000, OMERI10G05850, OMERI02G29300, OMERI05G08110,
OMERI10G11940, OMERI05G00970, OMERI03G27160, OMERI06G10430, OMERI11G12310, OMERI07G22500, OMERI02G01830, TRNA_26, OMERI11G08390, OMERI04G10710, OMERI03G00420, OMERI06G16610, OMERI01G01700, OMERI05G14090, OMERI05G02320, OMERI04G06220, OMERI04G05570, OMERI02G02950, OMERI05G06860, OMERI03G29510, OMERI11G00130, OMERI09G04380, OMERI12G04670, OMERI02G12140, OMERI03G32820,
OMERI01G14780, OMERI01G04010, OMERI02G18920, OMERI06G05800, OMERI07G14190, OMERI05G09290, OMERI01G00680, OMERI02G08380, OMERI02G18500, OMERI06G13540, OMERI03G36180, OMERI06G10340, OMERI09G09430, OMERI04G19870, OMERI06G15330, OMERI07G12270, OMERI01G40040, OMERI12G09570, OMERI07G03450, OMERI10G11200, OMERI11G05190, OMERI01G34710, OMERI04G13540, OMERI02G32990, OMERI07G20700,
PURA, OMERI09G14860, OMERI01G04500, OMERI02G27940, OMERI06G23200, OMERI09G02680, OMERI11G15270, OMERI06G26340, OMERI06G11100, NCRNA_1302, OMERI04G09850, OMERI03G22080, OMERI01G18750, OMERI02G06060, OMERI08G00670, OMERI08G08000, OMERI06G08660, OMERI06G24020, OMERI10G11700, OMERI06G03140, OMERI03G22220, OMERI01G37380, OMERI06G01860, OMERI01G32140, OMERI07G17360,
OMERI06G16480, OMERI06G20890, OMERI11G09120, OMERI01G36710, OMERI03G01280, OMERI02G10890, OMERI07G12540, OMERI02G10810, TRNA_337, OMERI02G07190, OMERI12G01690, OMERI07G00970, OMERI06G23190, NCRNA_1699, OMERI12G12270, OMERI10G12820, OMERI05G10970, OMERI01G01570, OMERI02G28510, OMERI10G12020, OMERI05G14730, OMERI08G08970, OMERI09G05550, OMERI03G24770, OMERI08G08170,
OMERI02G21510, OMERI12G10930, OMERI11G07370, OMERI07G23790, OMERI03G08420, OMERI04G13210, OMERI07G04100, OMERI06G12540, TRNA_479, OMERI11G01200, OMERI03G03550, OMERI03G02600, OMERI05G06080, OMERI05G01800, OMERI07G19850, OMERI04G06460, OMERI11G15950, OMERI01G32150, OMERI02G24700, OMERI05G14610, OMERI02G01980, OMERI03G12330, OMERI03G08220, OMERI10G08790, OMERI03G21450,
OMERI09G09920, OMERI01G02860, NCRNA_747, OMERI02G20110, OMERI02G02380, OMERI03G00060, OMERI07G03950, OMERI05G22710, OMERI03G05840, OMERI01G19610, OMERI01G32090, OMERI02G08220, OMERI10G03180, OMERI01G30610, OMERI04G06880, OMERI02G26960, OMERI12G02920, OMERI02G11420, OMERI01G13410, OMERI01G17220, OMERI06G03200, OMERI06G20340, OMERI03G19150, OMERI07G12130, OMERI01G33220,
OMERI03G16600, OMERI02G03660, OMERI01G06910, OMERI05G06260, OMERI01G29510, OMERI05G19670, OMERI06G23390, NCRNA_6728, OMERI04G07530, OMERI01G07710, OMERI05G20030, OMERI02G35740, OMERI04G02100, OMERI03G18600, OMERI08G12540, NCRNA_308, OMERI04G12730, OMERI11G14570, OMERI08G04840, OMERI08G06970, OMERI06G07560, OMERI10G14250, OMERI06G24330, OMERI03G05450, OMERI10G03820,
OMERI05G19350, TRNA_535, OMERI07G10960, OMERI03G33880, OMERI01G02940, OMERI01G39040, OMERI07G17180, OMERI08G06650, OMERI03G27880, OMERI05G22280, OMERI08G07010, OMERI06G08920, OMERI04G18030, OMERI01G14090, OMERI02G22570, OMERI06G04240, OMERI05G17750, OMERI01G10090, OMERI12G10350, OMERI04G10360, OMERI03G18920, OMERI11G09840, OMERI04G02560, OMERI02G31810, OMERI02G34990,
OMERI06G02060, OMERI02G19310, OMERI03G34790, OMERI02G32500, OMERI03G14230, OMERI05G15960, OMERI01G28650, OMERI01G21390, OMERI09G05340, OMERI01G35080, OMERI01G05410, OMERI08G12510, OMERI05G21200, OMERI07G06650, OMERI07G20690, OMERI04G12890, OMERI02G27080, OMERI08G12600, OMERI08G13290, OMERI01G19740, OMERI06G15360, OMERI03G05310, NCRNA_831, OMERI12G02840, OMERI03G38320,
OMERI01G06390, OMERI03G23100, OMERI07G12620, OMERI04G24650, OMERI09G13540, OMERI07G17940, OMERI01G38630, OMERI08G05270, OMERI01G29220, OMERI08G09040, OMERI10G11360, OMERI11G13740, OMERI03G35470, OMERI01G04950, OMERI11G13160, OMERI11G17760, OMERI09G00210, OMERI03G26430, OMERI08G11610, OMERI03G30270, OMERI06G06670, OMERI01G24930, OMERI03G19470, OMERI05G17450, OMERI02G21890,
OMERI08G11090, OMERI02G30950, OMERI06G26650, OMERI03G23140, NCRNA_781, OMERI06G02220, OMERI03G37830, OMERI11G02060, OMERI06G24890, OMERI01G16150, OMERI02G10040, OMERI02G07660, OMERI08G10800, OMERI06G23970, OMERI02G30480, OMERI03G16130, OMERI07G04250, OMERI01G05480, OMERI05G01200, OMERI11G07820, OMERI05G14060, OMERI03G36270, OMERI08G12850, OMERI02G05070, NCRNA_453,
OMERI02G00040, OMERI02G22270, OMERI07G21240, OMERI11G06000, OMERI01G34010, OMERI12G10060, OMERI08G00010, OMERI01G40710, OMERI10G10320, OMERI07G12410, OMERI06G09350, OMERI02G13280, OMERI05G19360, OMERI01G05310, OMERI10G14030, OMERI03G23610, OMERI01G12830, OMERI08G02650, OMERI02G33950, OMERI04G26010, OMERI01G34210, OMERI04G14940, OMERI02G11350, OMERI07G14470, OMERI01G07690,
OMERI06G02500, OMERI05G09240, OMERI06G24700, OMERI10G05870, OMERI11G17230, OMERI06G04320, OMERI08G15340, OMERI08G02850, OMERI03G04310, OMERI11G01770, OMERI01G14530, OMERI02G07720, OMERI10G07930, OMERI01G35370, OMERI03G14800, OMERI03G12030, OMERI01G41680, OMERI05G12760, OMERI02G08900, OMERI01G41800, OMERI03G02750, NCRNA_236, OMERI07G06900, OMERI08G18450, OMERI05G11930,
OMERI01G34320, OMERI03G16930, OMERI05G13690, OMERI10G02900, OMERI04G04420, OMERI03G17130, OMERI03G16250, OMERI08G01250, OMERI01G04300, OMERI01G34890, OMERI01G38800, OMERI10G14060, OMERI03G27100, OMERI01G16520, OMERI02G22460, OMERI01G41450, OMERI06G12730, OMERI07G11810, OMERI06G14090, OMERI09G09210, OMERI03G21740, OMERI02G17660, OMERI11G11260, OMERI03G33180, OMERI03G26750,
OMERI11G16800, OMERI02G26380, OMERI06G13270, OMERI08G10040, OMERI07G19110, OMERI07G19260, OMERI08G13020, OMERI02G03520, OMERI02G24920, OMERI11G05010, OMERI01G37660, OMERI06G09310, OMERI07G11460, OMERI01G37190, OMERI02G32770, OMERI01G13930, OMERI09G06860, OMERI05G05460, OMERI05G13150, OMERI12G12990, NCRNA_1154, OMERI03G32640, OMERI09G09670, OMERI03G00160, NCRNA_776,
OMERI02G03150, OMERI02G00170, OMERI01G35390, OMERI05G11510, OMERI02G28420, OMERI11G05460, OMERI04G15280, OMERI11G09010, OMERI03G27980, OMERI05G01860, OMERI04G06870, OMERI03G35910, OMERI12G02560, OMERI01G29850, OMERI02G00210, OMERI08G16500, OMERI03G32980, OMERI12G01120, OMERI10G06990, OMERI08G15870, OMERI06G01710, NCRNA_1694, OMERI02G02970, OMERI05G14840, OMERI09G01920,
OMERI10G11250, OMERI10G10240, OMERI09G07380, OMERI01G18720, OMERI11G13460, OMERI01G04210, OMERI02G01490, OMERI02G35140, OMERI04G01510, OMERI02G32260, OMERI04G02740, OMERI02G06960, OMERI05G20750, OMERI02G34010, OMERI03G31620, OMERI01G23630, OMERI03G23060, OMERI12G13980, OMERI01G22680, OMERI06G25780, OMERI02G19290, OMERI06G17690, OMERI07G18660, OMERI12G06780, OMERI09G01820,
OMERI03G37440, OMERI01G13950, OMERI01G16270, OMERI05G13500, OMERI10G02270, OMERI11G04600, OMERI03G02530, OMERI09G06050, OMERI01G01690, OMERI12G12890, OMERI03G23950, OMERI09G07520, OMERI11G11350, OMERI04G04240, OMERI11G10820, OMERI02G24680, OMERI01G00560, OMERI12G01850, OMERI03G05610, OMERI03G38050, OMERI05G04830, OMERI08G06460, OMERI12G09140, OMERI09G07510, OMERI03G27910,
OMERI05G13870, OMERI02G19520, OMERI02G33930, OMERI11G07590, OMERI07G08010, OMERI04G26180, OMERI02G16500, OMERI01G39280, OMERI02G10750, OMERI04G04760, OMERI05G18610, OMERI11G05070, OMERI10G06270, OMERI01G06960, OMERI08G05520, OMERI02G16060, NCRNA_1362, OMERI09G10780, OMERI01G35670, OMERI07G05100, OMERI11G15810, OMERI02G28120, OMERI03G15800, OMERI12G10310, OMERI09G13660,
OMERI01G00390, OMERI06G22420, OMERI08G16080, OMERI03G35610, OMERI01G05430, OMERI01G19490, OMERI03G12050, OMERI06G01560, OMERI09G08000, OMERI02G01630, OMERI11G15680, OMERI10G14090, OMERI04G12120, OMERI03G29000, OMERI02G30330, OMERI01G31290, OMERI11G02860, OMERI03G18610, OMERI12G10940, OMERI10G14040, OMERI11G15740, OMERI07G23150, OMERI01G26560, OMERI02G20540, OMERI03G32690,
OMERI06G08610, OMERI01G42010, OMERI03G19170, OMERI12G14410, OMERI01G19360, OMERI03G30490, OMERI07G16440, OMERI09G07340, OMERI09G01690, OMERI08G02140, OMERI04G05260, OMERI04G09810, OMERI03G35080, OMERI03G08140, OMERI08G04760, OMERI05G22610, OMERI05G19870, OMERI09G06610, OMERI03G28150, OMERI01G39160, OMERI10G12630, OMERI02G11200, OMERI03G15240, OMERI01G19960, OMERI11G04860,
OMERI03G14850, OMERI09G15150, OMERI05G07480, OMERI10G10920, OMERI02G34470, OMERI06G25210, OMERI10G10260, OMERI01G05910, OMERI07G01660, OMERI02G12670, OMERI02G29100, OMERI06G26780, OMERI08G08340, OMERI07G09750, OMERI05G21520, OMERI06G22780, OMERI08G14320, OMERI02G01060, OMERI04G07080, OMERI06G27800, OMERI02G19010, OMERI01G10950, OMERI02G18750, OMERI02G31550, OMERI12G01040,
OMERI03G10630, OMERI01G03760, OMERI12G05860, OMERI06G12420, OMERI07G09810, OMERI06G08230, OMERI03G02220, OMERI03G29450, OMERI10G06530, OMERI02G31050, OMERI02G35330, OMERI08G04780, OMERI06G13630, OMERI06G09830, OMERI09G02440, OMERI03G21940, OMERI11G13670, OMERI06G06240, OMERI07G14400, OMERI01G11780, OMERI04G05440, OMERI03G28040, OMERI09G08120, TRNA_243, OMERI05G22490,
OMERI04G09980, OMERI05G05510, OMERI05G19210, OMERI07G06260, OMERI02G03740, OMERI05G07080, OMERI09G08430, OMERI10G05460, NCRNA_360, OMERI01G00460, OMERI03G35810, OMERI02G30340, OMERI11G05660, OMERI07G20580, OMERI11G18790, OMERI11G03960, OMERI01G24690, OMERI05G05180, OMERI01G25020, OMERI01G22700, OMERI06G07320, OMERI03G33010, OMERI05G12050, OMERI03G20650, OMERI07G21470,
OMERI02G25900, OMERI01G09160, OMERI11G11410, OMERI01G21880, OMERI08G07660, OMERI03G12100, OMERI04G01340, OMERI09G01500, OMERI12G06250, OMERI09G11170, OMERI05G03490, OMERI02G07180, OMERI11G03650, OMERI05G12930, OMERI04G10920, OMERI04G04950, OMERI06G18010, OMERI11G07330, OMERI04G12840, OMERI02G19560, OMERI03G09820, OMERI02G35880, OMERI01G09530, OMERI03G21000, OMERI02G30700,
OMERI02G29710, OMERI06G02400, OMERI02G03810, OMERI01G37100, OMERI07G17980, OMERI03G24920, OMERI02G20610, OMERI06G02800, OMERI08G08580, OMERI01G22150, OMERI02G02070, OMERI10G13750, OMERI08G08520, OMERI06G03080, OMERI06G00340, OMERI06G13430, OMERI07G03190, OMERI11G03800, OMERI02G16520, OMERI09G09390, OMERI11G12060, OMERI06G12900, OMERI09G06510, OMERI04G09680, OMERI07G10630,
OMERI07G16870, OMERI06G07980, OMERI12G00420, TRNA_182, OMERI07G17640, OMERI05G08600, OMERI11G00470, OMERI09G04060, OMERI01G07080, OMERI05G01630, OMERI01G07440, OMERI08G00940, OMERI05G12370, OMERI03G22570, OMERI03G24250, OMERI02G00930, OMERI02G32540, OMERI06G20280, OMERI05G17350, OMERI03G34960, OMERI03G05920, OMERI02G09950, OMERI09G08560, OMERI02G33060, OMERI01G29190,
OMERI08G08530, OMERI02G35990, OMERI06G22850, OMERI07G16800, OMERI01G26500, OMERI02G22830, OMERI01G13220, OMERI03G31780, OMERI12G02810, OMERI07G06850, OMERI01G33010, OMERI04G23150, OMERI11G07700, OMERI04G15540, OMERI01G29240, OMERI04G23740, OMERI08G12180, OMERI02G03490, OMERI12G14750, OMERI04G06580, OMERI02G24790, OMERI05G16380, OMERI01G39360, OMERI09G13080, OMERI01G19440,
OMERI07G04720, OMERI05G11840, OMERI04G22170, OMERI09G15010, TRNA_1, OMERI03G24760, OMERI07G07340, OMERI01G00850, OMERI08G08310, OMERI02G20550, OMERI03G34510, NCRNA_342, OMERI11G06080, OMERI01G12270, OMERI07G08240, OMERI04G07650, OMERI08G01540, OMERI11G01780, OMERI06G24590, OMERI04G24250, OMERI02G23740, OMERI06G15850, OMERI06G27320, OMERI02G36160, OMERI05G11160,
OMERI01G24130, OMERI10G14530, OMERI02G12540, OMERI02G32270, OMERI04G19700, OMERI01G01270, OMERI09G04570, OMERI04G02250, OMERI07G05710, OMERI04G00740, OMERI02G34090, OMERI03G23720, OMERI02G16350, OMERI02G33320, OMERI12G12680, OMERI10G11420, OMERI03G33750, OMERI03G07260, OMERI06G01950, OMERI07G19690, OMERI02G20420, OMERI08G03800, OMERI02G14890, OMERI08G03650, OMERI05G20810

Regulon: OMERI03G29420 targets
